# ADAM12
Organism: Callithrix jacchus

Receptors in cell-cell communication lists:
- ITGA9: listed by ConnectomeDB2025; inferred from the human pair; PMID 10944520
- ITGB1: listed by ConnectomeDB2025; inferred from the human pair; PMID 10944520
- SDC4: listed by ConnectomeDB2025; inferred from the human pair; PMID 12509413